Protoheme biosynthesis in Cladophialophora yegresii CBS 114405

Class: Porphyrin-containing compound metabolism. Proteins placed by automatic annotation (unreviewed entries).

Sub-pathway: protoheme from protoporphyrin-IX
Step 1 of 1: protoporphyrin ferrochelatase (EC 4.98.1.1). Genes: A1O7_03091 (W9W3X0)
  heme b + 2 H(+) = protoporphyrin IX + Fe(2+) [RHEA:22584]
